Streptomycin biosynthesis - Brevibacterium spongiae
KEGG pathway bspo00521
Organism: Brevibacterium spongiae (Prokaryotes > Bacteria > Actinomycetota > Brevibacterium)
Projected from a reference pathway through KEGG orthologs, so not all of it need apply to this organism.
Class: Metabolism > Biosynthesis of other secondary metabolites

Streptomycin is an aminocyclitol-aminoglycoside antibiotic produced by Streptomyces griseus. Streptomycin consists of aminocyclitol (streptidine), 6-deoxyhexose (streptose), and N-methyl-L-glucosamine moieties, which are formed by independent biosynthetic pathways. All of the moieties are derived from D-glucose. The streptidine moiety is synthesized via myo-inositol, which is then oxidized at C-1 and transaminated to give scyllo-inosamine. After phosphorylation, the compound is transamidinated by arginine. The same procedure is repeated at the C-3 position. The streptose moiety is made from D-glucose via a dTDP-glucose pathway. The exact biosynthetic route for the N-methyl-L-glucosamine moiety is unknown, though the biosynthetic gene cluster have been proposed.

Reactions
D-Glucose 1-phosphate <=> D-Glucose 6-phosphate (R08639, EC 5.4.2.2). Catalysed by phosphoglucomutase: pgm (L1F31_02800).
D-Glucose 6-phosphate <=> 1D-myo-Inositol 3-phosphate (R07324, EC 5.5.1.4). Catalysed by myo-inositol-1-phosphate synthase: L1F31_06545.
1D-myo-Inositol 3-phosphate => myo-Inositol. 1D-myo-Inositol 3-phosphate + H2O <=> myo-Inositol + Orthophosphate (R01187, EC 3.1.3.25). Catalysed by myo-inositol-1(or 4)-monophosphatase: L1F31_02340.
myo-Inositol => 2,4,6/3,5-Pentahydroxycyclohexanone. myo-Inositol + NAD+ <=> 2,4,6/3,5-Pentahydroxycyclohexanone + NADH + H+ (R01183, EC 1.1.1.18). Catalysed by myo-inositol 2-dehydrogenase / D-chiro-inositol 1-dehydrogenase: L1F31_16105.
D-Glucose => D-Glucose 6-phosphate. ATP + D-Glucose <=> ADP + D-Glucose 6-phosphate (R00299, EC 2.7.1.2). Catalysed by glucokinase: L1F31_03365.

Compounds on the reference map, across all species
D-Glucose; D-Glucose 6-phosphate; D-Glucose 1-phosphate; myo-Inositol; Streptomycin; dTDP-4-dehydro-beta-L-rhamnose; 2,4,6/3,5-Pentahydroxycyclohexanone; dTDP-glucose; Streptidine 6-phosphate; Streptomycin 6-phosphate; 1-Amino-1-deoxy-scyllo-inositol; Dihydrostreptomycin 6-phosphate; 1-Amino-1-deoxy-scyllo-inositol 4-phosphate; 1-Guanidino-1-deoxy-scyllo-inositol 4-phosphate; 1D-1-Guanidino-3-amino-1,3-dideoxy-scyllo-inositol; dTDP-L-rhamnose; dTDP-L-dihydrostreptose; 1D-myo-Inositol 3-phosphate; 1-Guanidino-1-deoxy-scyllo-inositol; 1D-1-Guanidino-1-deoxy-3-dehydro-scyllo-inositol; O-(1->4)-alpha-L-Dihydrostreptosyl-streptidine 6-phosphate; NDP-N-methyl-L-glucosamine; N1-Amidinostreptamine 6-phosphate; dTDP-4-oxo-6-deoxy-D-glucose

Drugs
Streptomycin (INN)
